Pathway: Pantothenate and CoA biosynthesis - Deinococcus grandis
KEGG pathway dga00770
Organism: Deinococcus grandis (Prokaryotes > Bacteria > Deinococcota > Deinococcus)
Genes are placed on KEGG's reference pathway by orthology. The organism may not use every step.
Class: Metabolism > Metabolism of cofactors and vitamins

## Coenzyme A biosynthesis, pantothenate => CoA (module M00120, complete in this genome)
1. Pantothenate => D-4'-Phosphopantothenate. ATP + Pantothenate <=> ADP + D-4'-Phosphopantothenate (R03018, EC 2.7.1.33). Catalysed by type III pantothenate kinase: coaX (DEGR_26070).
2. D-4'-Phosphopantothenate => (R)-4'-Phosphopantothenoyl-L-cysteine. CTP + D-4'-Phosphopantothenate + L-Cysteine <=> CMP + Diphosphate + (R)-4'-Phosphopantothenoyl-L-cysteine (R04231, EC 6.3.2.5). Catalysed by phosphopantothenoylcysteine decarboxylase / phosphopantothenate---cysteine ligase: DEGR_30860.
3. (R)-4'-Phosphopantothenoyl-L-cysteine => Pantetheine 4'-phosphate. (R)-4'-Phosphopantothenoyl-L-cysteine <=> Pantetheine 4'-phosphate + CO2 (R03269, EC 4.1.1.36). Catalysed by phosphopantothenoylcysteine decarboxylase / phosphopantothenate---cysteine ligase: DEGR_30860.
4. Pantetheine 4'-phosphate <=> Dephospho-CoA. ATP + Pantetheine 4'-phosphate <=> Diphosphate + Dephospho-CoA (R03035, EC 2.7.7.3). Catalysed by pantetheine-phosphate adenylyltransferase: coaD (DEGR_30810).
5. Dephospho-CoA => CoA. ATP + Dephospho-CoA <=> ADP + CoA (R00130, EC 2.7.1.24). Catalysed by dephospho-CoA kinase: coaE (DEGR_09400).

## Pyrimidine degradation, uracil => beta-alanine, thymine => 3-aminoisobutanoate (module M00046, complete in this genome)
1. Uracil <=> 5,6-Dihydrouracil. 5,6-Dihydrouracil + NAD+ <=> Uracil + NADH + H+ (R00977, EC 1.3.1.1). Catalysed by dihydropyrimidine dehydrogenase (NAD+) subunit PreT: DEGR_35480; dihydropyrimidine dehydrogenase (NAD+) subunit PreA: DEGR_35490.
2. 5,6-Dihydrouracil => 3-Ureidopropionate. 5,6-Dihydrouracil + H2O <=> 3-Ureidopropionate (R02269, EC 3.5.2.2). Catalysed by dihydropyrimidinase: dht (DEGR_35500).
3. 3-Ureidopropionate => beta-Alanine. 3-Ureidopropionate + H2O <=> beta-Alanine + CO2 + Ammonia (R00905, EC 3.5.1.6). Catalysed by beta-ureidopropionase / N-carbamoyl-L-amino-acid hydrolase: amaB (DEGR_32110).
4. New starting compound: Thymine => (R)-5,6-Dihydrothymine. (R)-5,6-Dihydrothymine + NAD+ <=> Thymine + NADH + H+ (R11026, EC 1.3.1.1). Catalysed by dihydropyrimidine dehydrogenase (NAD+) subunit PreT: DEGR_35480; dihydropyrimidine dehydrogenase (NAD+) subunit PreA: DEGR_35490.
5. (R)-5,6-Dihydrothymine => (R)-3-Ureidoisobutyrate. (R)-5,6-Dihydrothymine + H2O <=> (R)-3-Ureidoisobutyrate (R03055, EC 3.5.2.2). Catalysed by dihydropyrimidinase: dht.
6. (R)-3-Ureidoisobutyrate => (R)-3-Amino-2-methylpropanoate. (R)-3-Ureidoisobutyrate + H2O <=> (R)-3-Amino-2-methylpropanoate + CO2 + Ammonia (R04666, EC 3.5.1.6). Catalysed by beta-ureidopropionase / N-carbamoyl-L-amino-acid hydrolase: amaB.

## Pantothenate biosynthesis, valine/L-aspartate => pantothenate (module M00119, partly present)
1. L-Valine <=> 3-Methyl-2-oxobutanoic acid. L-Valine + 2-Oxoglutarate <=> 3-Methyl-2-oxobutanoic acid + L-Glutamate (R01214, EC 2.6.1.42). Catalysed by branched-chain amino acid aminotransferase: DEGR_21520.
2. 3-Methyl-2-oxobutanoic acid => 2-Dehydropantoate. 5,10-Methylenetetrahydrofolate + 3-Methyl-2-oxobutanoic acid + H2O <=> Tetrahydrofolate + 2-Dehydropantoate (R01226, EC 2.1.2.11). Catalysed by 3-methyl-2-oxobutanoate hydroxymethyltransferase: panB (DEGR_29350).
3. 2-Dehydropantoate <=> (R)-Pantoate. Reaction R02472. No gene is listed for this step.
4. New starting compound: L-Aspartate => beta-Alanine. L-Aspartate <=> beta-Alanine + CO2 (R00489, EC 4.1.1.11). Catalysed by aspartate 1-decarboxylase: panD (DEGR_20780).
5. (R)-Pantoate + beta-Alanine => Pantothenate. ATP + (R)-Pantoate + beta-Alanine <=> AMP + Diphosphate + Pantothenate (R02473, EC 6.3.2.1). Catalysed by pantoate--beta-alanine ligase: panC (DEGR_15350).

## Further reactions
* 3-Aminopropanal => beta-Alanine. 3-Aminopropanal + NAD+ + H2O <=> beta-Alanine + NADH + H+ (R00904, EC 1.2.1.3). Catalysed by aldehyde dehydrogenase (NAD+): putA (DEGR_03230).
* CoA + Apo-[acyl-carrier protein] => Acyl-carrier protein + Adenosine 3',5'-bisphosphate. CoA + Apo-[acyl-carrier protein] <=> Adenosine 3',5'-bisphosphate + Acyl-carrier protein (R01625, EC 2.7.8.7). Catalysed by holo-[acyl-carrier protein] synthase: acpS (DEGR_30570).
* Pyruvate => (S)-2-Acetolactate. (S)-2-Acetolactate + CO2 <=> 2 Pyruvate (R00226, EC 2.2.1.6). Catalysed by acetolactate synthase I/II/III large subunit: DEGR_15210; acetolactate synthase I/III small subunit: ilvN (DEGR_15220).
* (S)-2-Acetolactate => (R)-2,3-Dihydroxy-3-methylbutanoate. (R)-2,3-Dihydroxy-3-methylbutanoate + NADP+ <=> (S)-2-Acetolactate + NADPH + H+ (R04439, EC 1.1.1.86). Catalysed by ketol-acid reductoisomerase: ilvC (DEGR_15230).
* (R)-2,3-Dihydroxy-3-methylbutanoate => 3-Methyl-2-oxobutanoic acid. (R)-2,3-Dihydroxy-3-methylbutanoate <=> 3-Methyl-2-oxobutanoic acid + H2O (R04441, EC 4.2.1.9). Catalysed by dihydroxy-acid dehydratase: ilvD (DEGR_32640).
* Pantetheine => Pantetheine 4'-phosphate. ATP + Pantetheine <=> ADP + Pantetheine 4'-phosphate (R02971, EC 2.7.1.33). Catalysed by type III pantothenate kinase: coaX.
* N-((R)-Pantothenoyl)-L-cysteine => (R)-4'-Phosphopantothenoyl-L-cysteine. ATP + N-((R)-Pantothenoyl)-L-cysteine <=> ADP + (R)-4'-Phosphopantothenoyl-L-cysteine (R04391, EC 2.7.1.33). Catalysed by type III pantothenate kinase: coaX.

## Modules complete in this genome
* Valine/isoleucine biosynthesis, pyruvate => valine / 2-oxobutanoate => isoleucine (M00019)
* Pyrimidine degradation, uracil => beta-alanine, thymine => 3-aminoisobutanoate (M00046)
* Coenzyme A biosynthesis, pantothenate => CoA (M00120)
